Fatty Acid Metabolism in Ruegeria meonggei CECT 8411
Subsystem of EMBL GEMs Ruegeria meonggei CECT 8411, a genome-scale metabolic model of Ruegeria meonggei CECT 8411. It holds 3 reactions.
The model file names no subsystems; reactions are grouped by the subsystem or pathway that their identifiers have in BiGG, VMH, KEGG or MetaCyc, so a group may be only a fragment of its pathway.

reaction | equation | compartment | EC | gene rule | PMID
PLIPA1E180 | H2O + Phosphatidylethanolamine (dioctadecanoyl, n-C18:0) → 2-Acyl-sn-glycero-3-phosphoethanolamine (n-C18:0) + H+ + Octadecanoate (n-C18:0) | cytosol | 3.1.1.32 | - | -
FAO3: Fatty acid oxidation (octadecanoate) | ATP + 9 CoA + 8 FAD + 8 H2O + 8 NAD+ + Octadecanoate (n-C18:0) → 9 Acetyl-CoA + AMP + 8 FADH2 + 8 H+ + 8 NADH + Diphosphate | cytosol | - | - | -
FAS200 | 3 H+ + Malonyl-CoA + 2 NADPH + Octadecanoate (n-C18:0) → CO2 + CoA + H2O + 2 NADP+ + Arachidic acid | cytosol | - | - | -